A KEGG organism pathway
Organism: Drosophila willistoni (Eukaryotes > Animals > Insects > Diptera)
Projected from a reference pathway through KEGG orthologs, so not all of it need apply to this organism.

[Interactions and regulation (reference wiring, genes placed by orthology)]
- Cob(II)alamin binds 6648464 [MMADHC].
- Cob(II)alamin activates 6648464 [MMADHC] by binding.
- 6648464 [MMADHC] changes state to Cob(II)alamin.
- [Methionine synthase]-cob(II)alamin activates 6651662 [MTRR] by binding.

[Genes]
- 6648464: uncharacterized protein LOC6648464 [K26006]
- 6651662: methionine synthase reductase isoform X1 [K00597; EC 1.16.1.8]
- Hcf (6651638): host cell factor isoform X1 [K14966]
- 6643074: peroxiredoxin-2 [K13279; EC 1.11.1.24]
- 6648829: peroxiredoxin 1 [K13279; EC 1.11.1.24]
- 6649944: peroxiredoxin-2 [K13279; EC 1.11.1.24]

This pathway is Cobalamin transport and metabolism - Drosophila willistoni.
KEGG pathway dwi04980
Class: Organismal Systems > Digestive system
